EMBL GEMs Novosphingobium capsulatum NBRC 12533: Tyrosine, Tryptophan, and Phenylalanine Metabolism
Organism: Novosphingobium capsulatum NBRC 12533
20 reactions and 24 genes.
The model file names no subsystems; reactions are grouped by the subsystem or pathway that their identifiers have in BiGG, VMH, KEGG or MetaCyc, so a group may be only a fragment of its pathway.

1. 3-deoxy-D-arabino-heptulosonate 7-phosphate synthetase, EC 2.5.1.54
   D-Erythrose 4-phosphate + H2O + Phosphoenolpyruvate => 2-Dehydro-3-deoxy-D-arabino-heptonate 7-phosphate + Phosphate  (cytosol)
   Genes: WP_054130678.1

2. 3-dehydroquinate synthase, EC 4.2.3.4
   2-Dehydro-3-deoxy-D-arabino-heptonate 7-phosphate => 3-Dehydroquinate + Phosphate  (cytosol)
   Genes: WP_022676393.1 or WP_062782846.1

3. 3-dehydroquinate dehydratase, irreversible, EC 4.2.1.10
   3-Dehydroquinate => 3-Dehydroshikimate + H2O  (cytosol)
   Genes: WP_022675254.1 or WP_022677770.1

4. Shikimate dehydrogenase, EC 1.1.1.282
   3-Dehydroshikimate + H+ + NADPH <=> NADP+ + Shikimate  (cytosol)
   Genes: WP_062783245.1 or WP_062784008.1 or WP_084391150.1

5. Shikimate kinase, EC 2.7.1.71
   ATP + Shikimate => ADP + H+ + Shikimate 5-phosphate  (cytosol)
   Genes: WP_022676393.1

6. 3-phosphoshikimate 1-carboxyvinyltransferase, EC 2.5.1.19
   Phosphoenolpyruvate + Shikimate 5-phosphate <=> 5-O-(1-Carboxyvinyl)-3-phosphoshikimate + Phosphate  (cytosol)
   Genes: WP_062784906.1

7. Chorismate synthase, EC 4.2.3.5
   5-O-(1-Carboxyvinyl)-3-phosphoshikimate => Chorismate + Phosphate  (cytosol)
   Genes: WP_062788507.1

8. Anthranilate synthase, EC 4.1.3.27
   Chorismate + L-Glutamine => Anthranilate + L-Glutamate + H+ + Pyruvate  (cytosol)
   Genes: WP_054130993.1 and WP_062782419.1

9. Anthranilate phosphoribosyltransferase, EC 2.4.2.18
   Anthranilate + 5-Phospho-alpha-D-ribose 1-diphosphate => Diphosphate + N-(5-Phospho-D-ribosyl)anthranilate  (cytosol)
   Genes: WP_062782985.1

10. Phosphoribosylanthranilate isomerase (irreversible), EC 5.3.1.24
   N-(5-Phospho-D-ribosyl)anthranilate => 1-(2-Carboxyphenylamino)-1-deoxy-D-ribulose 5-phosphate  (cytosol)
   Genes: WP_062781768.1

11. Indole-3-glycerol-phosphate synthase, EC 4.1.1.48
   1-(2-Carboxyphenylamino)-1-deoxy-D-ribulose 5-phosphate + H+ => C'-(3-Indolyl)-glycerol 3-phosphate + CO2 + H2O  (cytosol)
   Genes: WP_062782416.1

12. Tryptophan synthase (indoleglycerol phosphate), EC 4.2.1.20
   C'-(3-Indolyl)-glycerol 3-phosphate + L-Serine => Glyceraldehyde 3-phosphate + H2O + L-Tryptophan  (cytosol)
   Genes: WP_062781765.1 and WP_062781984.1

13. Tryptophan synthase (indoleglycerol phosphate), EC 4.2.1.20
   C'-(3-Indolyl)-glycerol 3-phosphate => Glyceraldehyde 3-phosphate + Indole  (cytosol)
   Genes: WP_062781765.1

14. Tryptophan synthase (indole), EC 4.2.1.20
   Indole + L-Serine => H2O + L-Tryptophan  (cytosol)
   Genes: WP_062781984.1

15. Phenylalanine transaminase, EC 2.6.1.9
   2-Oxoglutarate + L-Phenylalanine <=> L-Glutamate + Phenylpyruvate  (cytosol)
   Genes: WP_062783106.1 or WP_062783525.1 or WP_062784860.1 or WP_062785264.1

16. Tyrosine transaminase, EC 2.6.1.1, 2.6.1.5, 2.6.1.57
   2-Oxoglutarate + L-Tyrosine <=> 3-(4-Hydroxyphenyl)pyruvate + L-Glutamate  (cytosol)
   Genes: WP_062783106.1 or WP_062783525.1 or WP_062784860.1 or WP_062785264.1

17. Chorismate mutase, EC 5.4.99.5
   Chorismate => Prephenate  (cytosol)
   Genes: WP_022677957.1

18. Prephenate dehydrogenase, EC 1.3.1.12
   NAD+ + Prephenate => 3-(4-Hydroxyphenyl)pyruvate + CO2 + NADH  (cytosol)
   Genes: WP_022677957.1 or WP_062783528.1 or WP_062784906.1

19. Prephenate dehydratase, EC 4.2.1.91
   H+ + Prephenate => CO2 + H2O + Phenylpyruvate  (cytosol)
   Genes: WP_022677039.1

20. Indole 3 pyruvate decarboxylase, EC 4.1.1.74
   H+ + Indolepyruvate <=> CO2 + Indole 3 acetaldehyde  (cytosol)

Genes: WP_062782985.1, WP_054130993.1, WP_062782419.1, WP_022677957.1, WP_062788507.1, WP_054130678.1, WP_022676393.1, WP_062782846.1, WP_022675254.1, WP_022677770.1, WP_062782416.1, WP_062783106.1, WP_062783525.1, WP_062784860.1, WP_062785264.1, WP_062783528.1, WP_062784906.1, WP_022677039.1, WP_062781768.1, WP_062783245.1, WP_062784008.1, WP_084391150.1, WP_062781765.1, WP_062781984.1